Gut microbiome atlas model msp_0402: Fructose and mannose metabolism
Organism: unclassified Lachnoclostridium (metagenomic species pangenome msp_0402)
13 reactions.
The model file names no subsystems; reactions are grouped by the subsystem or pathway that their identifiers have in BiGG, VMH, KEGG or MetaCyc, so a group may be only a fragment of its pathway.

1. L-Rhamnose ketol-isomerase (rxn01761), EC 5.3.1.14
   L-Rhamnose ⇌ L-Rhamnulose  (cytosol)

2. ATP:L-rhamnulose 1-phosphotransferase (rxn02161), EC 2.7.1.5
   ATP + L-Rhamnulose ⇌ ADP + L-Rhamnulose 1-phosphate  (cytosol)

3. L-Rhamnulose-1-phosphate lactaldehyde-lyase (rxn01621), EC 4.1.2.19
   L-Rhamnulose 1-phosphate ⇌ Glycerone-phosphate + L-Lactaldehyde  (cytosol)

4. L-Fucose ketol-isomerase (rxn02263), EC 5.3.1.25
   L-Fucose ⇌ L-Fuculose  (cytosol)

5. L-Rhamnonate hydro-lyase (rxn02676), EC 4.2.1.90
   L-Rhamnonate → H2O + 2-Dehydro-3-deoxy-L-rhamnonate  (cytosol)

6. GDP-L-fucose:NADP+ 4-oxidoreductase (3,5-epimerizing) (rxn03962), EC 1.1.1.271
   NADPH + H+ + GDP-4-dehydro-D-rhamnose → NADP + GDP-L-fucose  (cytosol)

7. Protein-N(pai)-phosphohistidine:sugar N(pai)-phosphotransferase (rxn06201), EC 2.7.1.69
   H+ + D-Mannose + Protein N-pros-phosphohistidine → D-mannose-6-phosphate + Protein histidine  (cytosol)

8. D-Mannose 6-phosphate 1,6-phosphomutase (rxn01329), EC 5.4.2.8
   D-mannose-6-phosphate ⇌ D-Mannose1-phosphate  (cytosol)

9. GTP:alpha-D-mannose-1-phosphate guanylyltransferase (rxn00641), EC 2.7.7.13
   GTP + D-Mannose1-phosphate ⇌ PPi + GDP-mannose  (cytosol)

10. Protein-N(pai)-phosphohistidine:sugar N(pai)-phosphotransferase (rxn06348), EC 2.7.1.69
   H+ + D-Fructose + Protein N-pros-phosphohistidine → D-fructose-1-phosphate + Protein histidine  (cytosol)

11. ATP:D-fructose-1-phosphate 6-phosphotransferase (rxn01492), EC 2.7.1.56
   ATP + D-fructose-1-phosphate → ADP + D-fructose-1,6-bisphosphate  (cytosol)

12. D-Fructose 1-phosphate D-glyceraldehyde-3-phosphate-lyase (rxn01870), EC 4.1.2.13
   D-fructose-1-phosphate → Glycerone-phosphate + D-Glyceraldehyde  (cytosol)

13. L-fucose:NAD+ 1-oxidoreductase (rxn14044), EC 1.1.1.122
   NAD + L-Fucose ⇌ NADH + H+ + L-Fucono-1,5-lactone  (cytosol)